Organism: Mus musculus (translated from human by orthology)
Evidence: text mining, prediction, high-throughput screens or automatic expansion of pathway diagrams; not curated as such by hand

Text-mined or predicted regulation:
Transcription factors without a cited paper, each regulates transcription of [this gene product]: Ctcf, E2f1, Egr1, Esr1, Ets1, Foxa1, Foxp1, Stat1, Tfap2c [PAZAR, DoRothEA confidence D]; Elf1, Six5 [ENCODE-proximal]; Foxj2, Thap11 [ReMap, DoRothEA confidence D]

Target: Ctu1
Identifier: Q99J10
Protein name: Cytoplasmic tRNA 2-thiolation protein 1